Organism: Nonlabens xylanidelens. Proteins placed by automatic annotation (unreviewed entries).

Sub-pathway: menaquinol from 1,4-dihydroxy-2-naphthoate
Step 1 of 2: 1,4-dihydroxy-2-naphthoate polyprenyltransferase (EC 2.5.1.74). Genes: menA (LY01_02580, A0A2S6IGE9)
  an all-trans-polyprenyl diphosphate + 1,4-dihydroxy-2-naphthoate + H(+) = a 2-demethylmenaquinol + CO2 + diphosphate [RHEA:26478]
Step 2 of 2: demethylmenaquinone methyltransferase (EC 2.1.1.163). Genes: menG (LY01_00028, A0A2S6IPN0)
  a 2-demethylmenaquinol + S-adenosyl-L-methionine = a menaquinol + S-adenosyl-L-homocysteine + H(+) [RHEA:42640]

Not placed at a step:
Member: 2-succinyl-5-enolpyruvyl-6-hydroxy-3-cyclohexene-1-carboxylic-acid synthase (EC 2.2.1.9). Genes: menD (LY01_02594, A0A2S6IGG9)
  isochorismate + 2-oxoglutarate + H(+) = 5-enolpyruvoyl-6-hydroxy-2-succinyl-cyclohex-3-ene-1-carboxylate + CO2 [RHEA:25593]
Member: 1,4-dihydroxy-2-naphthoyl-CoA synthase (EC 4.1.3.36). Genes: menB (LY01_02608, A0A2S6IGI9)
  2-succinylbenzoyl-CoA + H(+) = 1,4-dihydroxy-2-naphthoyl-CoA + H2O [RHEA:26562]

Pathway: menaquinone biosynthesis (quinol/quinone metabolism) in Nonlabens xylanidelens.
